Organism: Cereibacter sphaeroides 2.4.1. Proteins placed by automatic annotation (unreviewed entries).

Sub-pathway: 5-phospho-alpha-D-ribose 1-diphosphate from D-ribose 5-phosphate (route I)
Step 1 of 1: ribose-phosphate diphosphokinase (EC 2.7.6.1). Genes: prsA (RSP_2301, Q3J429)
  D-ribose 5-phosphate + ATP = 5-phospho-alpha-D-ribose 1-diphosphate + AMP + H(+) [RHEA:15609]

Not placed at a step:
Member: phosphopentomutase (EC 5.4.2.7). Genes: deoB (RSP_1596, Q3J644)
  2-deoxy-alpha-D-ribose 1-phosphate = 2-deoxy-D-ribose 5-phosphate [RHEA:27658]
  alpha-D-ribose 1-phosphate = D-ribose 5-phosphate [RHEA:18793]

Pathway: 5-phospho-alpha-D-ribose 1-diphosphate biosynthesis (metabolic intermediate biosynthesis) in Cereibacter sphaeroides 2.4.1.
